Pathway: Biosynthesis of various plant secondary metabolites - Bacillus altitudinis
KEGG pathway balt00999
Organism: Bacillus altitudinis (Prokaryotes > Bacteria > Bacilli > Bacillus)
Genes are placed on KEGG's reference pathway by orthology. The organism may not use every step.
Class: Metabolism > Biosynthesis of other secondary metabolites

Reactions
- L-Methionine => S-Adenosyl-L-methionine. Orthophosphate + Diphosphate + S-Adenosyl-L-methionine <=> ATP + L-Methionine + H2O (R00177, EC 2.5.1.6). Catalysed by S-adenosylmethionine synthetase: CFN77_08620, CFN77_14425.
- 3-Dehydroshikimate => 3,5-Dehydroshikimate. 3-Dehydroshikimate + NADP+ <=> 3,5-Dehydroshikimate + NADPH + H+ (R12885, EC 1.1.1.25). Catalysed by shikimate dehydrogenase: CFN77_12280.
